GDP-alpha-D-mannose biosynthesis in Bimuria novae-zelandiae CBS 107.79

Class: Nucleotide-sugar biosynthesis. Proteins placed by automatic annotation (unreviewed entries).

Sub-pathway: alpha-D-mannose 1-phosphate from D-fructose 6-phosphate
Step 1 of 2: mannose-6-phosphate isomerase (EC 5.3.1.8). Genes: BU23DRAFT_508363 (A0A6A5V617), BU23DRAFT_499770 (A0A6A5VSH9)
  D-mannose 6-phosphate = D-fructose 6-phosphate [RHEA:12356]
Step 2 of 2: phosphomannomutase (EC 5.4.2.8). Genes: BU23DRAFT_556049 (A0A6A5V678)
  alpha-D-mannose 1-phosphate = D-mannose 6-phosphate [RHEA:11140]

Sub-pathway: GDP-alpha-D-mannose from alpha-D-mannose 1-phosphate (GTP route)
Step 1 of 1: mannose-1-phosphate guanylyltransferase (EC 2.7.7.13). Genes: BU23DRAFT_286376 (A0A6A5UVC5)
  alpha-D-mannose 1-phosphate + GTP + H(+) = GDP-alpha-D-mannose + diphosphate [RHEA:15229]
